Clusters of the STRING functional association network
Organism: Bombyx mori
Each line gives the genes, then the name.

H9ISJ7_BOMMO, H9J533_BOMMO, H9J7W2_BOMMO, H9JFD3_BOMMO, H9JFD4_BOMMO -> Sugar (and other) transporter
H9IX03_BOMMO, H9J4A8_BOMMO, H9JEA2_BOMMO, H9JSQ6_BOMMO, H9JV67_BOMMO -> Cyclophilin type peptidyl-prolyl cis-trans isomerase/CLD, and post-mRNA release spliceosomal complex
H9IZF0_BOMMO, H9J474_BOMMO, H9J4T5_BOMMO, H9J539_BOMMO, H9JKW0_BOMMO, H9JMG9_BOMMO, H9JW16_BOMMO -> Sugar transmembrane transporter activity, and Sugar (and other) transporter
Glut, H9IWZ7_BOMMO, H9J4J6_BOMMO, H9J4U8_BOMMO, H9J525_BOMMO, H9JGL2_BOMMO, H9JSS6_BOMMO, H9JVT9_BOMMO -> Mixed, incl. Intestinal hexose absorption, and Organic anion transport
H9IXC4_BOMMO, H9J1S3_BOMMO, H9J4D9_BOMMO, Ap-2, H9J4S1_BOMMO, H9J4X3_BOMMO, H9J4X4_BOMMO, H9J664_BOMMO, H9J8Z6_BOMMO, H9JB37_BOMMO, H9JLB8_BOMMO, H9JN30_BOMMO, H9JS57_BOMMO, H9JWL2_BOMMO, H9JWL4_BOMMO -> Mixed, incl. DDE transposase sub-family, and Cellular hexose transport
H9IXC4_BOMMO, H9J4D9_BOMMO, H9J4S1_BOMMO, H9JLB8_BOMMO, H9JS57_BOMMO, H9JWL2_BOMMO, H9JWL4_BOMMO -> Mixed, incl. DDE transposase sub-family, and The retinoid cycle in cones (daylight vision)
H9ISF5_BOMMO, H9ITU7_BOMMO, H9IVM6_BOMMO, H9IVN2_BOMMO, H9IW67_BOMMO, H9IWG7_BOMMO, H9IWG8_BOMMO, H9IWG9_BOMMO, H9IXT6_BOMMO, H9IYU5_BOMMO, H9IZ40_BOMMO, H9J0D4_BOMMO, H9J1Q0_BOMMO, H9J2B0_BOMMO, H9J4W9_BOMMO, H9J4X0_BOMMO, ST3, H9J4X7_BOMMO, H9J989_BOMMO, H9JB52_BOMMO, H9JBG2_BOMMO, H9JHE1_BOMMO, H9JHQ7_BOMMO, H9JI37_BOMMO, H9JI45_BOMMO, H9JI47_BOMMO, H9JI48_BOMMO, H9JI49_BOMMO, H9JI51_BOMMO, H9JI52_BOMMO, H9JI53_BOMMO, H9JI54_BOMMO, H9JLM1_BOMMO, H9JNA9_BOMMO, H9JNB0_BOMMO, H9JNB3_BOMMO, H9JNB4_BOMMO, H9JNB5_BOMMO, H9JNB8_BOMMO, H9JNI6_BOMMO, H9JNI9_BOMMO, H9JNX1_BOMMO, H9JV66_BOMMO, H9JV72_BOMMO, H9JVB4_BOMMO, H9JVL3_BOMMO, H9JVM2_BOMMO, H9JVR6_BOMMO, H9JVR7_BOMMO, H9JVS5_BOMMO, H9JVS8_BOMMO, H9JVS9_BOMMO, H9JVX5_BOMMO, H9JVZ5_BOMMO, H9JVZ7_BOMMO, H9JVZ8_BOMMO -> Organic cation/anion/zwitterion transport, and Tyrosine-protein kinase
H9ISF5_BOMMO, H9IVM6_BOMMO, H9IVN2_BOMMO, H9IWG7_BOMMO, H9IWG8_BOMMO, H9IWG9_BOMMO, H9IXT6_BOMMO, H9IYU5_BOMMO, H9IZ40_BOMMO, H9J0D4_BOMMO, H9J1Q0_BOMMO, H9J2B0_BOMMO, H9J4W9_BOMMO, H9J4X0_BOMMO, ST3, H9J4X7_BOMMO, H9J989_BOMMO, H9JBG2_BOMMO, H9JHQ7_BOMMO, H9JI37_BOMMO, H9JI45_BOMMO, H9JI47_BOMMO, H9JI48_BOMMO, H9JI49_BOMMO, H9JI51_BOMMO, H9JI52_BOMMO, H9JI53_BOMMO, H9JI54_BOMMO, H9JLM1_BOMMO, H9JNA9_BOMMO, H9JNB0_BOMMO, H9JNB3_BOMMO, H9JNB4_BOMMO, H9JNB5_BOMMO, H9JNB8_BOMMO, H9JNI6_BOMMO, H9JNI9_BOMMO, H9JNX1_BOMMO, H9JV66_BOMMO, H9JV72_BOMMO, H9JVB4_BOMMO, H9JVL3_BOMMO, H9JVM2_BOMMO, H9JVR6_BOMMO, H9JVR7_BOMMO, H9JVS9_BOMMO, H9JVX5_BOMMO, H9JVZ5_BOMMO, H9JVZ7_BOMMO, H9JVZ8_BOMMO -> Organic cation/anion/zwitterion transport, and Tyrosine-protein kinase
H9ISF5_BOMMO, H9IVM6_BOMMO, H9IVN2_BOMMO, H9IWG7_BOMMO, H9IWG8_BOMMO, H9IWG9_BOMMO, H9IYU5_BOMMO, H9IZ40_BOMMO, H9J1Q0_BOMMO, H9J4W9_BOMMO, H9J4X0_BOMMO, ST3, H9J4X7_BOMMO, H9JBG2_BOMMO, H9JHQ7_BOMMO, H9JI37_BOMMO, H9JI45_BOMMO, H9JI47_BOMMO, H9JI48_BOMMO, H9JI49_BOMMO, H9JI51_BOMMO, H9JI52_BOMMO, H9JI53_BOMMO, H9JI54_BOMMO, H9JLM1_BOMMO, H9JNA9_BOMMO, H9JNB3_BOMMO, H9JNB4_BOMMO, H9JNB5_BOMMO, H9JNB8_BOMMO, H9JNI6_BOMMO, H9JNI9_BOMMO, H9JV66_BOMMO, H9JV72_BOMMO, H9JVB4_BOMMO, H9JVL3_BOMMO, H9JVM2_BOMMO, H9JVR6_BOMMO, H9JVR7_BOMMO, H9JVS9_BOMMO, H9JVX5_BOMMO, H9JVZ5_BOMMO, H9JVZ7_BOMMO, H9JVZ8_BOMMO -> Organic cation/anion/zwitterion transport
H9ISF5_BOMMO, H9IVM6_BOMMO, H9IVN2_BOMMO, H9IWG7_BOMMO, H9IWG8_BOMMO, H9IWG9_BOMMO, H9IYU5_BOMMO, H9IZ40_BOMMO, H9J4W9_BOMMO, H9J4X0_BOMMO, H9J4X7_BOMMO, H9JHQ7_BOMMO, H9JI37_BOMMO, H9JI45_BOMMO, H9JI47_BOMMO, H9JI48_BOMMO, H9JI49_BOMMO, H9JI51_BOMMO, H9JI52_BOMMO, H9JI53_BOMMO, H9JI54_BOMMO, H9JLM1_BOMMO, H9JNA9_BOMMO, H9JNB3_BOMMO, H9JNB4_BOMMO, H9JNB5_BOMMO, H9JNB8_BOMMO, H9JNI6_BOMMO, H9JNI9_BOMMO, H9JV66_BOMMO, H9JVB4_BOMMO, H9JVL3_BOMMO, H9JVM2_BOMMO, H9JVR6_BOMMO, H9JVR7_BOMMO, H9JVS9_BOMMO, H9JVZ7_BOMMO, H9JVZ8_BOMMO -> Organic cation/anion/zwitterion transport
H9ISF5_BOMMO, H9IVM6_BOMMO, H9IVN2_BOMMO, H9IWG7_BOMMO, H9IWG9_BOMMO, H9IYU5_BOMMO, H9IZ40_BOMMO, H9JHQ7_BOMMO, H9JI37_BOMMO, H9JI47_BOMMO, H9JI49_BOMMO, H9JI51_BOMMO, H9JI52_BOMMO, H9JI53_BOMMO, H9JI54_BOMMO, H9JLM1_BOMMO, H9JNA9_BOMMO, H9JNB3_BOMMO, H9JNB5_BOMMO, H9JNB8_BOMMO, H9JNI9_BOMMO, H9JV66_BOMMO, H9JVB4_BOMMO, H9JVL3_BOMMO, H9JVM2_BOMMO, H9JVR6_BOMMO, H9JVR7_BOMMO, H9JVZ7_BOMMO, H9JVZ8_BOMMO -> Organic cation/anion/zwitterion transport
H9ISF5_BOMMO, H9IVM6_BOMMO, H9IWG7_BOMMO, H9IZ40_BOMMO, H9JHQ7_BOMMO, H9JI37_BOMMO, H9JI47_BOMMO, H9JI49_BOMMO, H9JI52_BOMMO, H9JI53_BOMMO, H9JI54_BOMMO, H9JLM1_BOMMO, H9JNA9_BOMMO, H9JNB3_BOMMO, H9JNB5_BOMMO, H9JNB8_BOMMO, H9JNI9_BOMMO, H9JV66_BOMMO, H9JVB4_BOMMO, H9JVL3_BOMMO, H9JVM2_BOMMO, H9JVR6_BOMMO, H9JVR7_BOMMO, H9JVZ7_BOMMO -> Organic cation/anion/zwitterion transport
H9ISF5_BOMMO, H9IVM6_BOMMO, H9IWG7_BOMMO, H9JI49_BOMMO, H9JI52_BOMMO, H9JI53_BOMMO, H9JI54_BOMMO, H9JLM1_BOMMO, H9JNA9_BOMMO, H9JNB3_BOMMO, H9JNI9_BOMMO, H9JV66_BOMMO, H9JVB4_BOMMO, H9JVL3_BOMMO, H9JVR6_BOMMO, H9JVR7_BOMMO, H9JVZ7_BOMMO -> Organic cation/anion/zwitterion transport
H9ISF5_BOMMO, H9JI49_BOMMO, H9JI52_BOMMO, H9JI53_BOMMO, H9JI54_BOMMO, H9JLM1_BOMMO, H9JNA9_BOMMO, H9JNB3_BOMMO, H9JV66_BOMMO, H9JVB4_BOMMO, H9JVR7_BOMMO -> Organic cation/anion/zwitterion transport
H9JI49_BOMMO, H9JI52_BOMMO, H9JLM1_BOMMO, H9JNA9_BOMMO, H9JVR7_BOMMO -> Organic anion transport, and Sugar (and other) transporter
H9IVM6_BOMMO, H9IWG7_BOMMO, H9JNI9_BOMMO, H9JVL3_BOMMO, H9JVR6_BOMMO, H9JVZ7_BOMMO -> Organic anion transport, and Organic cation/anion/zwitterion transport
H9IZ40_BOMMO, H9JI37_BOMMO, H9JI47_BOMMO, H9JNB5_BOMMO, H9JNB8_BOMMO, H9JVM2_BOMMO -> Organic anion transport, and Organic cation/anion/zwitterion transport
H9IWG8_BOMMO, H9J4W9_BOMMO, H9J4X7_BOMMO, H9JNI6_BOMMO, H9JVS9_BOMMO -> Organic cation/anion/zwitterion transport, and Sugar (and other) transporter
H9ISL6_BOMMO, H9IZ67_BOMMO, H9J7K3_BOMMO, H9JI18_BOMMO, H9JIV3_BOMMO -> Mixed, incl. Kinase inhibitor activity, and Prespliceosome
H9IXT6_BOMMO, H9J0D4_BOMMO, H9J2B0_BOMMO, H9J989_BOMMO, H9JNB0_BOMMO, H9JNX1_BOMMO -> Mixed, incl. Branchiomotor neuron axon guidance, and Modified amino acid transmembrane transporter activity
H9ITU7_BOMMO, H9IW67_BOMMO, H9JB52_BOMMO, H9JHE1_BOMMO, H9JVS5_BOMMO, H9JVS8_BOMMO -> Mixed, incl. ECM-receptor interaction, and Activation of Matrix Metalloproteinases
H9IWS5_BOMMO, H9J4U0_BOMMO, H9J5Y4_BOMMO, H9J643_BOMMO, H9JA30_BOMMO, H9JEM5_BOMMO, H9JHD9_BOMMO, H9JLK4_BOMMO, H9JQV2_BOMMO, H9JSL4_BOMMO, H9JYC0_BOMMO, H9JYC1_BOMMO -> Mixed, incl. Divalent cation transporter, and TRP-interacting helix
H9J5Y4_BOMMO, H9J643_BOMMO, H9JA30_BOMMO, H9JEM5_BOMMO, H9JHD9_BOMMO, H9JLK4_BOMMO -> Mixed, incl. TRP-interacting helix, and AP-1 adaptor complex binding
H9IWS5_BOMMO, H9J4U0_BOMMO, H9JQV2_BOMMO, H9JSL4_BOMMO, H9JYC0_BOMMO, H9JYC1_BOMMO -> Mixed, incl. Divalent cation transporter, and Regulation of miRNA metabolic process
H9ISS5_BOMMO, H9ITQ0_BOMMO, H9ITQ1_BOMMO, H9ITQ2_BOMMO, H9IUQ9_BOMMO, H9IV21_BOMMO, H9IVQ1_BOMMO, H9IVZ5_BOMMO, H9IXT4_BOMMO, H9IYS0_BOMMO, H9IZ05_BOMMO, H9IZR6_BOMMO, H9J0K0_BOMMO, H9J0N4_BOMMO, H9J0N5_BOMMO, H9J1Z5_BOMMO, H9J1Z6_BOMMO, H9J5D2_BOMMO, H9J5D3_BOMMO, H9J5J3_BOMMO, H9J5P7_BOMMO, H9J944_BOMMO, H9J9F9_BOMMO, H9JC09_BOMMO, H9JC13_BOMMO, H9JC14_BOMMO, H9JFY5_BOMMO, H9JKY0_BOMMO, H9JKY1_BOMMO, H9JPQ7_BOMMO, H9JTC1_BOMMO -> Carboxyterminal post-translational modifications of tubulin, and Microtubule minus-end binding
H9IUQ9_BOMMO, H9IV21_BOMMO, H9IVQ1_BOMMO, H9IVZ5_BOMMO, H9IXT4_BOMMO, H9IYS0_BOMMO, H9IZR6_BOMMO, H9J0K0_BOMMO, H9J1Z5_BOMMO, H9J1Z6_BOMMO, H9J5J3_BOMMO, H9J5P7_BOMMO, H9JC09_BOMMO, H9JC13_BOMMO, H9JC14_BOMMO, H9JFY5_BOMMO, H9JKY1_BOMMO, H9JTC1_BOMMO -> Carboxyterminal post-translational modifications of tubulin
H9IUQ9_BOMMO, H9IVZ5_BOMMO, H9IXT4_BOMMO, H9IYS0_BOMMO, H9J0K0_BOMMO, H9J1Z5_BOMMO, H9J1Z6_BOMMO, H9J5J3_BOMMO, H9J5P7_BOMMO, H9JFY5_BOMMO, H9JKY1_BOMMO -> Carboxyterminal post-translational modifications of tubulin
H9IVZ5_BOMMO, H9IYS0_BOMMO, H9J0K0_BOMMO, H9J5J3_BOMMO, H9JKY1_BOMMO -> Tubulin-glutamic acid ligase activity, and Zinc carboxypeptidase
H9IV21_BOMMO, H9IVQ1_BOMMO, H9IZR6_BOMMO, H9JC09_BOMMO, H9JC13_BOMMO, H9JC14_BOMMO -> Protein polyglutamylation, and Protein phosphatase type 1 complex
H9ISS5_BOMMO, H9ITQ0_BOMMO, H9ITQ1_BOMMO, H9ITQ2_BOMMO, H9IZ05_BOMMO, H9J0N4_BOMMO, H9J0N5_BOMMO, H9J5D3_BOMMO, H9J944_BOMMO, H9JKY0_BOMMO, H9JPQ7_BOMMO -> Mixed, incl. Microtubule minus-end binding, and Maintenance of protein localization in endoplasmic reticulum
H9ITQ0_BOMMO, H9ITQ2_BOMMO, H9IZ05_BOMMO, H9J0N4_BOMMO, H9J0N5_BOMMO -> Microtubule minus-end binding, and C-terminal to LisH motif.
H9J1S5_BOMMO, H9J265_BOMMO, H9J2J3_BOMMO, H9J476_BOMMO, H9JS77_BOMMO -> Alternative mRNA splicing, via spliceosome, and Suppressor-of-White-APricot splicing regulator
H9ISS5_BOMMO, H9J5D3_BOMMO, H9J944_BOMMO, H9JKY0_BOMMO, H9JPQ7_BOMMO -> Mixed, incl. Maintenance of protein localization in endoplasmic reticulum, and Sad1 / UNC-like C-terminal
H9ITC4_BOMMO, H9ITC5_BOMMO, H9IVF3_BOMMO, H9J156_BOMMO, H9J1J9_BOMMO, H9J3J3_BOMMO, H9J3J4_BOMMO, H9J5W2_BOMMO, H9J5W3_BOMMO, Cmc1, H9JMA3_BOMMO, H9JVW2_BOMMO, H9JVW4_BOMMO -> Mostly uncharacterized, incl. Repressor of transcription, and Mitochondrial L-ornithine transmembrane transport
H9ITC4_BOMMO, H9ITC5_BOMMO, H9J1J9_BOMMO, H9J5W2_BOMMO, H9J5W3_BOMMO, H9JVW2_BOMMO, H9JVW4_BOMMO -> Mixed, incl. Repressor of transcription, and Regulation of myoblast differentiation
H9IVF3_BOMMO, H9J156_BOMMO, H9J3J3_BOMMO, H9J3J4_BOMMO, Cmc1, H9JMA3_BOMMO -> Mixed, incl. Mitochondrial L-ornithine transmembrane transport, and Heme signaling
D5MTP4_BOMMO, H9IS01_BOMMO, H9IT38_BOMMO, H9IUQ1_BOMMO, H9IX55_BOMMO, H9J1I5_BOMMO, H9J477_BOMMO, H9J7D5_BOMMO, H9J7Q5_BOMMO, H9JAE4_BOMMO, H9JBK7_BOMMO, H9JBQ2_BOMMO, H9JBQ9_BOMMO, H9JBS9_BOMMO, H9JCX2_BOMMO, H9JCZ5_BOMMO, H9JDF2_BOMMO, H9JEF6_BOMMO, H9JER5_BOMMO, H9JF09_BOMMO, H9JGQ6_BOMMO, H9JIJ6_BOMMO, H9JJ11_BOMMO, H9JME3_BOMMO, H9JME9_BOMMO, H9JNK1_BOMMO, H9JNU1_BOMMO, H9JRJ8_BOMMO, H9JRS3_BOMMO, H9JSE4_BOMMO, H9JSG6_BOMMO, H9JTQ4_BOMMO, H9JU07_BOMMO, H9JU19_BOMMO, H9JU56_BOMMO, H9JV08_BOMMO, H9JV09_BOMMO, H9JV59_BOMMO, H9JV62_BOMMO, H9JV63_BOMMO, H9JW02_BOMMO, H9JXS6_BOMMO, H9JXZ0_BOMMO, H9JYK1_BOMMO -> SUMO is transferred from E1 to E2 (UBE2I, UBC9), and Subfamily of SANT domain
D5MTP4_BOMMO, H9IS01_BOMMO, H9IT38_BOMMO, H9IX55_BOMMO, H9J1I5_BOMMO, H9J477_BOMMO, H9J7D5_BOMMO, H9J7Q5_BOMMO, H9JAE4_BOMMO, H9JBK7_BOMMO, H9JBQ2_BOMMO, H9JBQ9_BOMMO, H9JBS9_BOMMO, H9JCX2_BOMMO, H9JCZ5_BOMMO, H9JDF2_BOMMO, H9JEF6_BOMMO, H9JER5_BOMMO, H9JF09_BOMMO, H9JIJ6_BOMMO, H9JJ11_BOMMO, H9JME3_BOMMO, H9JME9_BOMMO, H9JNK1_BOMMO, H9JNU1_BOMMO, H9JRJ8_BOMMO, H9JRS3_BOMMO, H9JSG6_BOMMO, H9JTQ4_BOMMO, H9JU07_BOMMO, H9JU19_BOMMO, H9JU56_BOMMO, H9JV08_BOMMO, H9JV09_BOMMO, H9JV59_BOMMO, H9JV62_BOMMO, H9JV63_BOMMO, H9JW02_BOMMO, H9JYK1_BOMMO -> SUMO is transferred from E1 to E2 (UBE2I, UBC9), and Subfamily of SANT domain
H9IS01_BOMMO, H9IT38_BOMMO, H9IX55_BOMMO, H9J477_BOMMO, H9J7D5_BOMMO, H9JBK7_BOMMO, H9JBQ9_BOMMO, H9JBS9_BOMMO, H9JCX2_BOMMO, H9JDF2_BOMMO, H9JEF6_BOMMO, H9JER5_BOMMO, H9JF09_BOMMO, H9JNU1_BOMMO, H9JRJ8_BOMMO, H9JRS3_BOMMO, H9JSG6_BOMMO, H9JU19_BOMMO, H9JU56_BOMMO, H9JV59_BOMMO, H9JV62_BOMMO, H9JV63_BOMMO, H9JW02_BOMMO, H9JYK1_BOMMO -> SUMO is transferred from E1 to E2 (UBE2I, UBC9), and Subfamily of SANT domain
H9IS01_BOMMO, H9IX55_BOMMO, H9JEF6_BOMMO, H9JER5_BOMMO, H9JRJ8_BOMMO, H9JU19_BOMMO -> Putative DNA-binding domain in centromere protein B, mouse jerky and transposases., and Subfamily of SANT domain
